Organism: Clostridium pasteurianum DSM 525 = ATCC 6013. Proteins placed by automatic annotation (unreviewed entries).

Sub-pathway: 2-oxobutanoate from L-threonine
Step 1 of 1: threonine ammonia-lyase (EC 4.3.1.19). Genes: tdcB (CLPA_c26370, A0A0H3J5H5)
  L-threonine = 2-oxobutanoate + NH4(+) [RHEA:22108]

Sub-pathway: L-isoleucine from 2-oxobutanoate
Step 1 of 4: acetolactate synthase (EC 2.2.1.6). Genes: ilvB1 (CLPA_c22710, A0A0H3J336), CLPA_c29380 (A0A0H3J6B7), ilvB2 (CLPA_c29390, A0A0H3JB21)
  2 pyruvate + H(+) = (2S)-2-acetolactate + CO2 [RHEA:25249]
Step 2 of 4: ketol-acid reductoisomerase (NADP(+)) (EC 1.1.1.86); ketol-acid reductoisomerase [NAD(P)(+)] (EC 1.1.1.383). Genes: ilvC (CLPA_c22700, A0A0H3JA85)
  (2R)-2,3-dihydroxy-3-methylbutanoate + NADP(+) = (2S)-2-acetolactate + NADPH + H(+) [RHEA:22068]
  (2R,3R)-2,3-dihydroxy-3-methylpentanoate + NADP(+) = (S)-2-ethyl-2-hydroxy-3-oxobutanoate + NADPH + H(+) [RHEA:13493]
Step 3 of 4: dihydroxy-acid dehydratase (EC 4.2.1.9). Genes: ilvD1 (CLPA_c04320, A0A0H3J1D3)
  (2R)-2,3-dihydroxy-3-methylbutanoate = 3-methyl-2-oxobutanoate + H2O [RHEA:24809]
  (2R,3R)-2,3-dihydroxy-3-methylpentanoate = (S)-3-methyl-2-oxopentanoate + H2O [RHEA:27694]
Step 3 of 4: dihydroxy-acid dehydratase (EC 4.2.1.9). Genes: ilvD2 (CLPA_c22660, A0A0H3J332)
  (2R,3R)-2,3-dihydroxy-3-methylpentanoate = (S)-3-methyl-2-oxopentanoate + H2O [RHEA:27694]
  (2R)-2,3-dihydroxy-3-methylbutanoate = 3-methyl-2-oxobutanoate + H2O [RHEA:24809]
Step 4 of 4: branched-chain-amino-acid transaminase (EC 2.6.1.42). Genes: ilvE (CLPA_c39290, A0A0H3J9F3)
  L-leucine + 2-oxoglutarate = 4-methyl-2-oxopentanoate + L-glutamate [RHEA:18321]
  L-valine + 2-oxoglutarate = 3-methyl-2-oxobutanoate + L-glutamate [RHEA:24813]
  L-isoleucine + 2-oxoglutarate = (S)-3-methyl-2-oxopentanoate + L-glutamate [RHEA:24801]

Pathway: L-isoleucine biosynthesis (amino-acid biosynthesis) in Clostridium pasteurianum DSM 525 = ATCC 6013.
